Regulon: 676737322 targets
Species: Sisymbrium irio
Database: PlantRegMap
Method: promoter motif matches that lie in conserved elements or pass the FunTFBS conservation filter

Targets with a functional binding site (FunTFBS) (28):
676710096, 676710656, 676713822, 676713824, 676718016, 676718140, 676721006, 676721996, 676724380, 676724418, 676725252, 676726018, 676732738, 676736236, 676737796, 676738026, 676748022, 676753590, 676760202, 676760292, 676761412, 676779438, 676782422, 676784414, 676785764,
676786886, 676788092, 676789116

Targets with a motif in a conserved element (252):
676707804, 676708222, 676708594, 676709632, 676709702, 676710808, 676710840, 676711394, 676711592, 676711694, 676712500, 676713124, 676713134, 676713156, 676713900, 676714204, 676714428, 676714864, 676715066, 676716018, 676716370, 676716668, 676716998, 676717378, 676718238,
676718248, 676718566, 676718624, 676719602, 676720472, 676721092, 676721246, 676721962, 676722046, 676722096, 676722228, 676722406, 676723066, 676723124, 676723194, 676723506, 676724182, 676724394, 676724602, 676724800, 676725508, 676725818, 676725846, 676725878, 676725902,
676726048, 676726354, 676726614, 676726742, 676726830, 676726998, 676727126, 676727334, 676727394, 676727438, 676727860, 676728306, 676728586, 676729154, 676729454, 676729708, 676730062, 676730584, 676731066, 676731130, 676731132, 676731134, 676731428, 676731748, 676731806,
676731808, 676731810, 676731830, 676731832, 676732988, 676734512, 676734814, 676734922, 676734976, 676735052, 676735088, 676735524, 676735750, 676735816, 676735948, 676735950, 676736932, 676737088, 676737112, 676737212, 676737318, 676738040, 676738044, 676738200, 676738572,
676738694, 676739568, 676739704, 676739730, 676740694, 676740916, 676740992, 676741018, 676741350, 676742128, 676742138, 676742316, 676742320, 676743002, 676743288, 676743964, 676743998, 676744036, 676744122, 676744162, 676744164, 676744182, 676744258, 676744716, 676744988,
676745428, 676745732, 676746046, 676746048, 676746080, 676746098, 676746130, 676746670, 676747050, 676747054, 676747208, 676747518, 676747544, 676747682, 676747694, 676748092, 676748562, 676748680, 676749126, 676749312, 676749316, 676749452, 676749838, 676750244, 676750596,
676751660, 676751676, 676751820, 676751986, 676752716, 676752784, 676752858, 676753464, 676753826, 676753846, 676753856, 676754538, 676754804, 676754980, 676755260, 676755272, 676755782, 676756446, 676757480, 676758108, 676758254, 676758488, 676759210, 676759440, 676760558,
676760682, 676762706, 676762708, 676763258, 676763262, 676763264, 676764962, 676765098, 676765100, 676765786, 676765824, 676766354, 676766356, 676766804, 676767076, 676768592, 676769454, 676770562, 676771664, 676772152, 676772158, 676772202, 676772330, 676772332, 676773102,
676773108, 676773266, 676774520, 676774564, 676777002, 676779278, 676779302, 676779408, 676779646, 676780204, 676780702, 676780710, 676781016, 676781332, 676781336, 676781662, 676781664, 676781774, 676781954, 676782060, 676783444, 676784376, 676784934, 676785236, 676785710,
676786360, 676786474, 676787406, 676787886, 676788146, 676788166, 676788172, 676788192, 676788194, 676788210, 676788430, 676788532, 676788968, 676789150, 676789386, 676789428, 676790138, 676791232, 676791234, 676791482, 676791644, 676792308, 676792418, 676792420, 676792564,
676793136, 676794882
